# Pentose phosphate pathway - Sceloporus undulatus (fence lizard)
KEGG pathway sund00030
Organism: Sceloporus undulatus (fence lizard) (Eukaryotes > Animals > Reptiles > Squamata)
Genes are placed on KEGG's reference pathway by orthology. The organism may not use every step.
Class: Metabolism > Carbohydrate metabolism

The pentose phosphate pathway is a process of glucose turnover that produces NADPH as reducing equivalents and pentoses as essential parts of nucleotides. There are two different phases in the pathway. One is irreversible oxidative phase in which glucose-6P is converted to ribulose-5P by oxidative decarboxylation, and NADPH is generated. The other is reversible non-oxidative phase in which phosphorylated sugars are interconverted to generate xylulose-5P, ribulose-5P, and ribose-5P. Phosphoribosyl pyrophosphate (PRPP) formed from ribose-5P is an activated compound used in the biosynthesis of histidine and purine/pyrimidine nucleotides. This pathway map also shows the Entner-Doudoroff pathway where 6-P-gluconate is dehydrated and then cleaved into pyruvate and glyceraldehyde-3P.

Pentose phosphate pathway (Pentose phosphate cycle) (module M00004, complete in this genome):
1. beta-D-Glucose 6-phosphate => D-Glucono-1,5-lactone 6-phosphate. beta-D-Glucose 6-phosphate + NADP+ <=> D-Glucono-1,5-lactone 6-phosphate + NADPH + H+ (R02736, EC 1.1.1.363, 1.1.1.49). Catalysed by glucose-6-phosphate 1-dehydrogenase: G6PD (121922696); hexose-6-phosphate dehydrogenase: H6PD (121936550). Alternatively: beta-D-Glucose 6-phosphate + NAD+ <=> D-Glucono-1,5-lactone 6-phosphate + NADH + H+ (R10907, EC 1.1.1.363). Catalysed by glucose-6-phosphate 1-dehydrogenase: G6PD.
2. D-Glucono-1,5-lactone 6-phosphate => 6-Phospho-D-gluconate. D-Glucono-1,5-lactone 6-phosphate + H2O <=> 6-Phospho-D-gluconate (R02035, EC 3.1.1.31). Catalysed by 6-phosphogluconolactonase: PGLS (121923537); hexose-6-phosphate dehydrogenase: H6PD.
3. 6-Phospho-D-gluconate => D-Ribulose 5-phosphate. 6-Phospho-D-gluconate + NADP+ <=> D-Ribulose 5-phosphate + CO2 + NADPH + H+ (R01528, EC 1.1.1.44). Catalysed by 6-phosphogluconate dehydrogenase: PGD (121936802). Alternatively: 6-Phospho-D-gluconate + NAD+ <=> D-Ribulose 5-phosphate + CO2 + NADH + H+ (R10221, EC 1.1.1.343). Catalysed by 6-phosphogluconate dehydrogenase: PGD.
4. D-Ribulose 5-phosphate <=> D-Xylulose 5-phosphate (R01529, EC 5.1.3.1). Catalysed by ribulose-phosphate 3-epimerase: RPE (121921373).
5. From the product of step 3: D-Ribulose 5-phosphate <=> D-Ribose 5-phosphate. D-Ribose 5-phosphate <=> D-Ribulose 5-phosphate (R01056, EC 5.3.1.6). Catalysed by ribose 5-phosphate isomerase A: RPIA (121935007).
6. D-Ribose 5-phosphate + D-Xylulose 5-phosphate <=> Sedoheptulose 7-phosphate + D-Glyceraldehyde 3-phosphate. Sedoheptulose 7-phosphate + D-Glyceraldehyde 3-phosphate <=> D-Ribose 5-phosphate + D-Xylulose 5-phosphate (R01641, EC 2.2.1.1). Catalysed by transketolase: 121918808, TKT (121922086), TKTL1 (121923509).
7. Sedoheptulose 7-phosphate + D-Glyceraldehyde 3-phosphate <=> D-Erythrose 4-phosphate + D-Fructose 6-phosphate (R08575, EC 2.2.1.2). Catalysed by transaldolase: TALDO1 (121930069).
8. D-Erythrose 4-phosphate + D-Xylulose 5-phosphate <=> D-Fructose 6-phosphate + D-Glyceraldehyde 3-phosphate. D-Fructose 6-phosphate + D-Glyceraldehyde 3-phosphate <=> D-Erythrose 4-phosphate + D-Xylulose 5-phosphate (R01067, EC 2.2.1.1). Catalysed by transketolase: 121918808, TKT, TKTL1.
9. D-Fructose 6-phosphate <=> alpha-D-Glucose 6-phosphate. alpha-D-Glucose 6-phosphate <=> D-Fructose 6-phosphate (R13199, EC 5.3.1.9). Catalysed by glucose-6-phosphate isomerase: GPI (121914875).
10. alpha-D-Glucose 6-phosphate <=> beta-D-Glucose 6-phosphate (R02739, EC 5.3.1.9). Catalysed by glucose-6-phosphate isomerase: GPI.

Further reactions:
D-Fructose 6-phosphate => D-Fructose 1,6-bisphosphate. ATP + D-Fructose 6-phosphate <=> ADP + D-Fructose 1,6-bisphosphate (R00756, EC 2.7.1.11). Catalysed by 6-phosphofructokinase 1: 121920469, PFKL (121925011), PFKP (121934496).
D-Fructose 1,6-bisphosphate <=> D-Glyceraldehyde 3-phosphate. D-Fructose 1,6-bisphosphate <=> Glycerone phosphate + D-Glyceraldehyde 3-phosphate (R01068, EC 4.1.2.13). Catalysed by fructose-bisphosphate aldolase, class I: ALDOC (121917099), ALDOB (121921008), ALDOA (121932741).
D-Ribose 5-phosphate <=> 5-Phospho-alpha-D-ribose 1-diphosphate. ATP + D-Ribose 5-phosphate <=> AMP + 5-Phospho-alpha-D-ribose 1-diphosphate (R01049, EC 2.7.6.1). Catalysed by ribose-phosphate pyrophosphokinase: PRPS2 (121926027), PRPS1 (121936201).
D-Fructose 1,6-bisphosphate => D-Fructose 6-phosphate. D-Fructose 1,6-bisphosphate + H2O <=> D-Fructose 6-phosphate + Orthophosphate (R00762, EC 3.1.3.11). Catalysed by fructose-1,6-bisphosphatase I: FBP1 (121921483), 121923839.
alpha-D-Glucose 6-phosphate <=> beta-D-Fructose 6-phosphate (R02740, EC 5.3.1.9). Catalysed by glucose-6-phosphate isomerase: GPI.
D-Gluconic acid => 6-Phospho-D-gluconate. ATP + D-Gluconic acid <=> ADP + 6-Phospho-D-gluconate (R01737, EC 2.7.1.12). Catalysed by gluconokinase: IDNK (121923381).
D-Glycerate => 2-Phospho-D-glycerate. D-Glycerate + ATP <=> 2-Phospho-D-glycerate + ADP (R08572, EC 2.7.1.165). Catalysed by glycerate 2-kinase: GLYCTK (121923560).
D-Glucono-1,5-lactone => D-Gluconic acid. D-Glucono-1,5-lactone + H2O <=> D-Gluconic acid (R01519, EC 3.1.1.17). Catalysed by gluconolactonase: 121926189, 121926913.
D-Ribose <=> D-Ribose 5-phosphate. ATP + D-Ribose <=> ADP + D-Ribose 5-phosphate (R01051, EC 2.7.1.15). Catalysed by ribokinase: RBKS (121935504).
alpha-D-Ribose 1-phosphate <=> D-Ribose 5-phosphate (R01057, EC 5.4.2.2, 5.4.2.7). Catalysed by phosphoglucomutase: PGM1 (121928495); phosphoglucomutase / phosphopentomutase: PGM2 (121932004).
Sedoheptulose => Sedoheptulose 7-phosphate. ATP + Sedoheptulose <=> ADP + Sedoheptulose 7-phosphate (R01844, EC 2.7.1.14). Catalysed by sedoheptulokinase: SHPK (121916851).
2-Deoxy-D-ribose 1-phosphate <=> 2-Deoxy-D-ribose 5-phosphate (R02749, EC 5.4.2.7). Catalysed by phosphoglucomutase / phosphopentomutase: PGM2.
2-Deoxy-D-ribose 5-phosphate <=> D-Glyceraldehyde 3-phosphate. 2-Deoxy-D-ribose 5-phosphate <=> D-Glyceraldehyde 3-phosphate + Acetaldehyde (R01066, EC 4.1.2.4). Catalysed by deoxyribose-phosphate aldolase: DERA (121930884).
Deoxyribose <=> 2-Deoxy-D-ribose 5-phosphate. 2-Deoxy-D-ribose 5-phosphate + ADP <=> Deoxyribose + ATP (R02750, EC 2.7.1.15). Catalysed by ribokinase: RBKS.

Compounds on the reference map, across all species:
Pyruvate; D-Glucose; D-Fructose 6-phosphate; D-Ribose 5-phosphate; D-Glyceraldehyde 3-phosphate; 5-Phospho-alpha-D-ribose 1-diphosphate; D-Ribose; 3-Phospho-D-glycerate; D-Glucono-1,5-lactone; D-Ribulose 5-phosphate; 2-Dehydro-3-deoxy-D-gluconate; beta-D-Glucose; D-Xylulose 5-phosphate; D-Gluconic acid; D-Glycerate; D-Erythrose 4-phosphate; 6-Phospho-D-gluconate; D-Fructose 1,6-bisphosphate; D-Glyceraldehyde; alpha-D-Ribose 1-phosphate; 2-Phospho-D-glycerate; alpha-D-Glucose 6-phosphate; 2-Deoxy-D-ribose 1-phosphate; 2-Deoxy-D-ribose 5-phosphate; D-Ribose 1,5-bisphosphate; beta-D-Glucose 6-phosphate; D-Ribulose 1,5-bisphosphate; 6-Phospho-2-dehydro-D-gluconate; D-Glucono-1,5-lactone 6-phosphate; Deoxyribose; Sedoheptulose; 2-Amino-2-deoxy-D-gluconate; 2-Dehydro-3-deoxy-6-phospho-D-gluconate; Sedoheptulose 7-phosphate; D-arabino-Hex-3-ulose 6-phosphate; 2-Keto-D-gluconic acid; D-Glucosaminate-6-phosphate

Modules complete in this genome:
Pentose phosphate pathway (Pentose phosphate cycle) (M00004)
PRPP biosynthesis, ribose-5P => PRPP (M00005)
Pentose phosphate pathway, oxidative phase, glucose-6P => ribulose-5P (M00006)
Pentose phosphate pathway, non-oxidative phase, fructose-6P => ribose-5P (M00007)

Related pathways:
Glycolysis / Gluconeogenesis; Pentose and glucuronate interconversions; Galactose metabolism; Purine metabolism; Pyrimidine metabolism; Histidine metabolism; Glyoxylate and dicarboxylate metabolism; Vitamin B6 metabolism
